Organism: Chara braunii
Source: MapMan bin assignment (PLAZA 5.0)

Genes assigned to this bin (1):
- CBR_g8906

MapMan bin: RNA processing > pre-mRNA splicing > U2-type-intron-specific major spliceosome > U2 small nuclear ribonucleoprotein particle (snRNP) > splicing factor 3B complex > component SF3B5
Identifier: 16.2.1.2.4.5
Parent bin: RNA processing > pre-mRNA splicing > U2-type-intron-specific major spliceosome > U2 small nuclear ribonucleoprotein particle (snRNP) > splicing factor 3B complex
